# C5-Branched dibasic acid metabolism - Pasteurella canis
KEGG pathway pcai00660
Organism: Pasteurella canis (Prokaryotes > Bacteria > other Gammaproteobacteria > Pasteurella)
Projected from a reference pathway through KEGG orthologs, so not all of it need apply to this organism.
Class: Metabolism > Carbohydrate metabolism

Isoleucine biosynthesis, pyruvate => 2-oxobutanoate (module M00535, partly present)
Step 1: Pyruvate => (R)-2-Methylmalate. Reaction R07399. No gene is listed for this step.
Step 2: (R)-2-Methylmalate <=> 2-Methylmaleate. (R)-2-Methylmalate <=> 2-Methylmaleate + H2O (R03896, EC 4.2.1.35). Catalysed by 3-isopropylmalate/(R)-2-methylmalate dehydratase large subunit: leuC (K7G93_001309); 3-isopropylmalate/(R)-2-methylmalate dehydratase small subunit: leuD (K7G93_001310).
Step 3: 2-Methylmaleate <=> D-erythro-3-Methylmalate. 2-Methylmaleate + H2O <=> D-erythro-3-Methylmalate (R03898, EC 4.2.1.35). Catalysed by 3-isopropylmalate/(R)-2-methylmalate dehydratase large subunit: leuC; 3-isopropylmalate/(R)-2-methylmalate dehydratase small subunit: leuD.
Step 4: D-erythro-3-Methylmalate <=> 2-Oxobutanoate. 2-Oxobutanoate + CO2 + NADH + H+ <=> D-erythro-3-Methylmalate + NAD+ (R00994, EC 1.1.1.85). Catalysed by 3-isopropylmalate dehydrogenase: leuB (K7G93_001308).

Further reactions
- Pyruvate => (S)-2-Acetolactate. (S)-2-Acetolactate + CO2 <=> 2 Pyruvate (R00226, EC 2.2.1.6). Catalysed by acetolactate synthase I/II/III large subunit: K7G93_000933, ilvG (K7G93_001826); acetolactate synthase I/III small subunit: ilvN (K7G93_000932); acetolactate synthase II small subunit: ilvM (K7G93_001825).
- Itaconate <=> Itaconyl-CoA. ATP + Itaconate + CoA <=> ADP + Orthophosphate + Itaconyl-CoA (R02404, EC 6.2.1.5). Catalysed by succinyl-CoA synthetase alpha subunit: sucD (K7G93_001064); succinyl-CoA synthetase beta subunit: sucC (K7G93_001065).
